# 25 > 2 > 3 > 1

Organism: Solanum tuberosum
Source: MapMan bin assignment (Mercator4 v7, UniTato)

Genes assigned to this bin (1):
- Soltu.DM.02G034170

Identifier: 25.2.3.1
Parent bin: 25 > 2 > 3
